# Protein translocation > endoplasmic reticulum > co-translational insertion system > SRP (signal recognition particle) receptor complex > component SR-alpha

Organism: Arabidopsis thaliana
Source: MapMan bin assignment (MapMan store resource 532)

Genes assigned to this bin (1):
- AT4G30600 (signal recognition particle receptor alpha subunit family protein)

Identifier: 23.3.1.2.1
Parent bin: Protein translocation > endoplasmic reticulum > co-translational insertion system > SRP (signal recognition particle) receptor complex
